# Homologous recombination - Pseudomonas lurida
KEGG pathway pfx03440
Organism: Pseudomonas lurida (Prokaryotes > Bacteria > other Gammaproteobacteria > Pseudomonas)
The steps and any description are KEGG's general ones. This genome's genes are matched to them by orthology.
Class: Genetic Information Processing > Replication and repair

Genes:
  A7318_22290: single-stranded-DNA-specific exonuclease RecJ [K07462; EC 3.1.-.-]
  A7318_18265: single-stranded DNA-binding protein [K03111]
  A7318_23690: single-stranded DNA-binding protein [K03111]
  A7318_27405: DNA replication/repair protein RecF [K03629]
  A7318_04640: DNA repair protein RecO [K03584]
  A7318_19580: recombination protein RecR [K06187]
  A7318_05185: recombinase RecA [K03553]
  A7318_27785: DNA polymerase I [K02335; EC 2.7.7.7]
  A7318_22685: Holliday junction DNA helicase RuvA [K03550]
  A7318_22690: Holliday junction DNA helicase RuvB [K03551; EC 5.6.2.4]
  A7318_22680: crossover junction endodeoxyribonuclease RuvC [K01159; EC 3.1.21.10]
  A7318_26705: ATP-dependent DNA helicase RecG [K03655; EC 5.6.2.4]
  A7318_21290: exodeoxyribonuclease V subunit beta [K03582; EC 3.1.11.5]
  A7318_21285: exodeoxyribonuclease V subunit gamma [K03583; EC 3.1.11.5]
  A7318_21295: exodeoxyribonuclease V subunit alpha [K03581; EC 3.1.11.5]
  A7318_05650: DNA polymerase III subunit alpha [K02337; EC 2.7.7.7]
  A7318_27400: DNA polymerase III subunit beta [K02338; EC 2.7.7.7]
  A7318_19595: hypothetical protein [K02343; EC 2.7.7.7]
  A7318_24220: DNA polymerase III subunit delta [K02340; EC 2.7.7.7]
  A7318_20350: DNA polymerase III subunit delta' [K02341; EC 2.7.7.7]
  A7318_11275: DNA polymerase III subunit epsilon [K02342; EC 2.7.7.7]
  A7318_24365: DNA polymerase III subunit epsilon [K02342; EC 2.7.7.7]
  A7318_24880: DNA polymerase III subunit epsilon [K02342; EC 2.7.7.7]
  A7318_04600: DNA polymerase III subunit chi [K02339; EC 2.7.7.7]
  A7318_01535: primosomal protein N' [K04066; EC 5.6.2.4]
